Sulfate assimilation in Leptonychotes weddellii

Class: Sulfur metabolism. Proteins placed by automatic annotation (unreviewed entries).

Other members. Genes: PAPSS1 (A0A2U3X707), PAPSS2 (A0A7F8QSD9)
